Organism: Spiroplasma chrysopicola DF-1. Proteins placed by automatic annotation (unreviewed entries).

Sub-pathway: isopentenyl diphosphate from 1-deoxy-D-xylulose 5-phosphate
Step 1 of 6: 1-deoxy-D-xylulose-5-phosphate reductoisomerase (EC 1.1.1.267). Genes: dxr (SCHRY_v1c03230, R4U341)
  2-C-methyl-D-erythritol 4-phosphate + NADP(+) = 1-deoxy-D-xylulose 5-phosphate + NADPH + H(+) [RHEA:13717]
Step 4 of 6: 2-C-methyl-D-erythritol 2,4-cyclodiphosphate synthase (EC 4.6.1.12). Genes: ispF (SCHRY_v1c01600, R4UF48)
  4-CDP-2-C-methyl-D-erythritol 2-phosphate = 2-C-methyl-D-erythritol 2,4-cyclic diphosphate + CMP [RHEA:23864]
Step 5 of 6: (E)-4-hydroxy-3-methylbut-2-enyl-diphosphate synthase (flavodoxin) (EC 1.17.7.3). Genes: ispG (SCHRY_v1c04270, R4U3D2)
  (2E)-4-hydroxy-3-methylbut-2-enyl diphosphate + oxidized [flavodoxin] + H2O + 2 H(+) = 2-C-methyl-D-erythritol 2,4-cyclic diphosphate + reduced [flavodoxin] [RHEA:43604]
Step 6 of 6: 4-hydroxy-3-methylbut-2-enyl diphosphate reductase (EC 1.17.7.4). Genes: ispH (SCHRY_v1c03330, R4U350)
  isopentenyl diphosphate + 2 oxidized [2Fe-2S]-[ferredoxin] + H2O = (2E)-4-hydroxy-3-methylbut-2-enyl diphosphate + 2 reduced [2Fe-2S]-[ferredoxin] + 2 H(+) [RHEA:24488]
  dimethylallyl diphosphate + 2 oxidized [2Fe-2S]-[ferredoxin] + H2O = (2E)-4-hydroxy-3-methylbut-2-enyl diphosphate + 2 reduced [2Fe-2S]-[ferredoxin] + 2 H(+) [RHEA:24825]

Pathway: isopentenyl diphosphate biosynthesis via DXP pathway (isoprenoid biosynthesis) in Spiroplasma chrysopicola DF-1.
